A KEGG organism pathway
Organism: Microbacterium sediminis (Prokaryotes > Bacteria > Actinomycetota > Microbacterium)
The steps and any description are KEGG's general ones. This genome's genes are matched to them by orthology.

Genes
- E3O41_03290: 16S ribosomal RNA [K01977]
- E3O41_09215: 16S ribosomal RNA [K01977]
- E3O41_03295: 23S ribosomal RNA [K01980]
- E3O41_09210: 23S ribosomal RNA [K01980]
- rrf (E3O41_03300): 5S ribosomal RNA [K01985]
- rrf (E3O41_09205): 5S ribosomal RNA [K01985]
- E3O41_05945: 30S ribosomal protein S1 [K02945]
- rpsB (E3O41_07505): 30S ribosomal protein S2 [K02967]
- rpsC (E3O41_11535): 30S ribosomal protein S3 [K02982]
- rpsD (E3O41_06430): 30S ribosomal protein S4 [K02986]
- E3O41_11485: 30S ribosomal protein S5 [K02988]
- E3O41_00865: 30S ribosomal protein S6 [K02990]
- rpsG (E3O41_11695): 30S ribosomal protein S7 [K02992]
- rpsH (E3O41_11500): 30S ribosomal protein S8 [K02994]
- rpsI (E3O41_11360): 30S ribosomal protein S9 [K02996]
- rpsJ (E3O41_11570): 30S ribosomal protein S10 [K02946]
- rpsK (E3O41_11435): 30S ribosomal protein S11 [K02948]
- E3O41_11700: 30S ribosomal protein S12 [K02950]
- rpsM (E3O41_11440): 30S ribosomal protein S13 [K02952]
- rpsN (E3O41_01095): 30S ribosomal protein S14 [K02954]
- rpsO (E3O41_09545): 30S ribosomal protein S15 [K02956]
- E3O41_07665: 30S ribosomal protein S16 [K02959]
- rpsQ (E3O41_11520): 30S ribosomal protein S17 [K02961]
- rpsR (E3O41_00875): 30S ribosomal protein S18 [K02963]
- rpsS (E3O41_11545): 30S ribosomal protein S19 [K02965]
- E3O41_07165: 30S ribosomal protein S20 [K02968]
- E3O41_10645: 50S ribosomal protein L1 [K02863]
- rplB (E3O41_11550): 50S ribosomal protein L2 [K02886]
- E3O41_11565: 50S ribosomal protein L3 [K02906]
- rplD (E3O41_11560): 50S ribosomal protein L4 [K02926]
- rplE (E3O41_11505): 50S ribosomal protein L5 [K02931]
- E3O41_11495: 50S ribosomal protein L6 [K02933]
- E3O41_00880: 50S ribosomal protein L9 [K02939]
- E3O41_10610: 50S ribosomal protein L10 [K02864]
- rplK (E3O41_10650): 50S ribosomal protein L11 [K02867]
- E3O41_10605: 50S ribosomal protein L7/L12 [K02935]
- rplM (E3O41_11365): 50S ribosomal protein L13 [K02871]
- rplN (E3O41_11515): 50S ribosomal protein L14 [K02874]
- E3O41_11475: 50S ribosomal protein L15 [K02876]
- rplP (E3O41_11530): 50S ribosomal protein L16 [K02878]
- E3O41_11425: 50S ribosomal protein L17 [K02879]
- E3O41_11490: 50S ribosomal protein L18 [K02881]
- E3O41_07610: 50S ribosomal protein L19 [K02884]
- rplT (E3O41_09305): 50S ribosomal protein L20 [K02887]
- rplU (E3O41_07405): 50S ribosomal protein L21 [K02888]
- E3O41_11540: 50S ribosomal protein L22 [K02890]
- E3O41_11555: 50S ribosomal protein L23 [K02892]
- E3O41_11510: 50S ribosomal protein L24 [K02895]
- E3O41_04745: 50S ribosomal protein L25/general stress protein Ctc [K02897]
- E3O41_07400: 50S ribosomal protein L27 [K02899]
- rpmB (E3O41_01085): 50S ribosomal protein L28 [K02902]
- E3O41_11525: 50S ribosomal protein L29 [K02904]
- rpmD (E3O41_11480): 50S ribosomal protein L30 [K02907]
- E3O41_08660: type B 50S ribosomal protein L31 [K02909]
- rpmF (E3O41_07860): 50S ribosomal protein L32 [K02911]
- rpmG (E3O41_01090): 50S ribosomal protein L33 [K02913]
- E3O41_13300: 50S ribosomal protein L34 [K02914]
- rpmI (E3O41_09310): 50S ribosomal protein L35 [K02916]
- rpmJ (E3O41_11445): 50S ribosomal protein L36 [K02919]

The pathway described above: Ribosome - Microbacterium sediminis
KEGG pathway msed03010
Class: Genetic Information Processing > Translation
